EMBL GEMs Trichococcus collinsii: Glycerophospholipid metabolism
Organism: Trichococcus collinsii
107 reactions and 10 genes.
The model file names no subsystems; reactions are grouped by the subsystem or pathway that their identifiers have in BiGG, VMH, KEGG or MetaCyc, so a group may be only a fragment of its pathway.

1. Acyl-(acyl carrier protein):phosphate acyltransferase (C12:0)
   Dodecanoyl-ACP (n-C12:0ACP) + H+ + Phosphate -> Acyl carrier protein + Dodecanoly-phosphate (n-C12:0)  (cytosol)
   Genes: WP_086985299.1

2. Acyl-phosphate:glycerol-3-phosphate acyltransferase (C12:0)
   Dodecanoly-phosphate (n-C12:0) + Glycerol 3-phosphate -> 1-dodecanoyl-sn-glycerol 3-phosphate + H+ + Phosphate  (cytosol)
   Genes: WP_086985017.1

3. 1-tetradecanoyl-sn-glycerol 3-phosphate O-acyltransferase (n-C12:0), EC 2.3.1.51
   1-dodecanoyl-sn-glycerol 3-phosphate + Dodecanoyl-ACP (n-C12:0ACP) -> Acyl carrier protein + 1,2-didodecanoyl-sn-glycerol 3-phosphate  (cytosol)

4. CDP-diacylglycerol synthetase (n-C12:0), EC 2.7.7.41
   CTP + H+ + 1,2-didodecanoyl-sn-glycerol 3-phosphate -> CDP-1,2-didodecanoylglycerol + Diphosphate  (cytosol)
   Genes: WP_086985259.1

5. Phosphatidylglycerol synthase (n-C12:0), EC 2.7.8.5
   CDP-1,2-didodecanoylglycerol + Glycerol 3-phosphate -> CMP + H+ + Phosphatidylglycerophosphate (didodecanoyl, n-C12:0)  (cytosol)
   Genes: WP_086987269.1

6. Phosphatidylglycerol phosphate phosphatase (n-C14:0), EC 3.1.3.27
   H2O + Phosphatidylglycerophosphate (didodecanoyl, n-C12:0) -> Phosphatidylglycerol (didodecanoyl, n-C12:0) + Phosphate  (cytosol)

7. Phosphatidylserine syntase (n-C12:0), EC 2.7.8.8
   CDP-1,2-didodecanoylglycerol + L-Serine -> CMP + H+ + Phosphatidylserine (didodecanoyl, n-C12:0)  (cytosol)

8. Phosphatidylserine decarboxylase (n-C12:0), EC 4.1.1.65
   H+ + Phosphatidylserine (didodecanoyl, n-C12:0) -> CO2 + Phosphatidylethanolamine (didodecanoyl, n-C12:0)  (cytosol)

9. Acyl-(acyl carrier protein):phosphate acyltransferase (C14:0)
   H+ + Myristoyl-ACP (n-C14:0ACP) + Phosphate -> Acyl carrier protein + Tetradecanoyl-phosphate (n-C14:0)  (cytosol)
   Genes: WP_086985299.1

10. Acyl-phosphate:glycerol-3-phosphate acyltransferase (C14:0)
   Glycerol 3-phosphate + Tetradecanoyl-phosphate (n-C14:0) -> 1-tetradecanoyl-sn-glycerol 3-phosphate + H+ + Phosphate  (cytosol)
   Genes: WP_086985017.1

11. 1-tetradecanoyl-sn-glycerol 3-phosphate O-acyltransferase (n-C14:0), EC 2.3.1.51
   1-tetradecanoyl-sn-glycerol 3-phosphate + Myristoyl-ACP (n-C14:0ACP) -> Acyl carrier protein + 1,2-ditetradecanoyl-sn-glycerol 3-phosphate  (cytosol)

12. CDP-diacylglycerol synthetase (n-C14:0), EC 2.7.7.41
   CTP + H+ + 1,2-ditetradecanoyl-sn-glycerol 3-phosphate -> CDP-1,2-ditetradecanoylglycerol + Diphosphate  (cytosol)
   Genes: WP_086985259.1

13. Phosphatidylglycerol synthase (n-C14:0)
   CDP-1,2-ditetradecanoylglycerol + Glycerol 3-phosphate -> CMP + H+ + Phosphatidylglycerophosphate (ditetradecanoyl, n-C14:0)  (cytosol)
   Genes: WP_086987269.1

14. Phosphatidylglycerol phosphate phosphatase (n-C14:0)
   H2O + Phosphatidylglycerophosphate (ditetradecanoyl, n-C14:0) -> Phosphatidylglycerol (ditetradecanoyl, n-C14:0) + Phosphate  (cytosol)

15. Phosphatidylserine syntase (n-C14:0)
   CDP-1,2-ditetradecanoylglycerol + L-Serine -> CMP + H+ + Phosphatidylserine (ditetradecanoyl, n-C14:0)  (cytosol)

16. Phosphatidylserine decarboxylase (n-C14:0)
   H+ + Phosphatidylserine (ditetradecanoyl, n-C14:0) -> CO2 + Phosphatidylethanolamine (ditetradecanoyl, n-C14:0)  (cytosol)

17. Acyl-(acyl carrier protein):phosphate acyltransferase (C14:1)
   H+ + Phosphate + Cis-tetradec-7-enoyl-[acyl-carrier protein] (n-C14:1) -> Acyl carrier protein + Tetradecanoyl-phosphate (n-C14:1)  (cytosol)
   Genes: WP_086985299.1

18. Acylphosphatase (C14:1)
   H2O + Tetradecanoyl-phosphate (n-C14:1) -> 2 H+ + Phosphate + Tetradecenoate (n-C14:1)  (cytosol)

19. 2-acyl-glycerophospho-ethanolamine acyltransferase (n-C14:1)
   2-Acyl-sn-glycero-3-phosphoethanolamine (n-C14:1) + ATP + Tetradecenoate (n-C14:1) -> AMP + Phosphatidylethanolamine (ditetradec-7-enoyl, n-C14:1) + Diphosphate  (cytosol)

20. Acyl-(acyl carrier protein):phosphate acyltransferase (C16:0)
   H+ + Palmitoyl-ACP (n-C16:0ACP) + Phosphate -> Acyl carrier protein + Hexadecanoyl-phosphate (n-C16:0)  (cytosol)
   Genes: WP_086985299.1

21. Acyl-phosphate:glycerol-3-phosphate acyltransferase (C16:0)
   Glycerol 3-phosphate + Hexadecanoyl-phosphate (n-C16:0) -> 1-hexadecanoyl-sn-glycerol 3-phosphate + H+ + Phosphate  (cytosol)
   Genes: WP_086985017.1

22. 1-hexadecanoyl-sn-glycerol 3-phosphate O-acyltransferase (n-C16:0), EC 2.3.1.51
   1-hexadecanoyl-sn-glycerol 3-phosphate + Palmitoyl-ACP (n-C16:0ACP) -> Acyl carrier protein + 1,2-dihexadecanoyl-sn-glycerol 3-phosphate  (cytosol)

23. CDP-diacylglycerol synthetase (n-C16:0), EC 2.7.7.41
   CTP + H+ + 1,2-dihexadecanoyl-sn-glycerol 3-phosphate -> CDP-1,2-dihexadecanoylglycerol + Diphosphate  (cytosol)
   Genes: WP_086985259.1

24. CDPPT160
   CDP-1,2-dihexadecanoylglycerol + Myo-Inositol -> CMP + H+ + Phosphatidyl 1D myo inositol  (cytosol)

25. Phosphatidylglycerol synthase (n-C16:0), EC 2.7.8.5
   CDP-1,2-dihexadecanoylglycerol + Glycerol 3-phosphate -> CMP + H+ + Phosphatidylglycerophosphate (dihexadecanoyl, n-C16:0)  (cytosol)
   Genes: WP_086987269.1

26. Phosphatidylserine syntase (n-C16:0), EC 2.7.8.8
   CDP-1,2-dihexadecanoylglycerol + L-Serine -> CMP + H+ + Phosphatidylserine (dihexadecanoyl, n-C16:0)  (cytosol)

27. Phosphatidylserine decarboxylase (n-C16:0), EC 4.1.1.65
   H+ + Phosphatidylserine (dihexadecanoyl, n-C16:0) -> CO2 + Phosphatidylethanolamine (dihexadecanoyl, n-C16:0)  (cytosol)

28. Acyl-(acyl carrier protein):phosphate acyltransferase (C16:1)
   H+ + Cis-hexadec-9-enoyl-[acyl-carrier protein] (n-C16:1) + Phosphate -> Acyl carrier protein + Hexadecanoyl-phosphate (n-C16:1)  (cytosol)
   Genes: WP_086985299.1

29. Acyl-phosphate:glycerol-3-phosphate acyltransferase (C16:1)
   Glycerol 3-phosphate + Hexadecanoyl-phosphate (n-C16:1) -> 1-hexadec-9-enoyl-sn-glycerol 3-phosphate + H+ + Phosphate  (cytosol)
   Genes: WP_086985017.1

30. 1-hexadec-7-enoyl-sn-glycerol 3-phosphate O-acyltransferase (n-C16:1), EC 2.3.1.51
   1-hexadec-9-enoyl-sn-glycerol 3-phosphate + Cis-hexadec-9-enoyl-[acyl-carrier protein] (n-C16:1) -> Acyl carrier protein + 1,2-dihexadec-9-enoyl-sn-glycerol 3-phosphate  (cytosol)

31. CDP-diacylglycerol synthetase (n-C16:1), EC 2.7.7.41
   CTP + H+ + 1,2-dihexadec-9-enoyl-sn-glycerol 3-phosphate -> CDP-1,2-dihexadec-9-enoylglycerol + Diphosphate  (cytosol)
   Genes: WP_086985259.1

32. Phosphatidylglycerol synthase (n-C16:1), EC 2.7.8.5
   CDP-1,2-dihexadec-9-enoylglycerol + Glycerol 3-phosphate -> CMP + H+ + Phosphatidylglycerophosphate (dihexadec-9-enoyl, n-C16:1)  (cytosol)
   Genes: WP_086987269.1

33. Phosphatidylglycerol phosphate phosphatase (n-C16:1), EC 3.1.3.27
   H2O + Phosphatidylglycerophosphate (dihexadec-9-enoyl, n-C16:1) -> Phosphatidylglycerol (dihexadec-9-enoyl, n-C16:1) + Phosphate  (cytosol)

34. Acyl-(acyl carrier protein):phosphate acyltransferase (C18:0)
   H+ + Octadecanoyl-ACP (n-C18:0ACP) + Phosphate -> Acyl carrier protein + Octadecanoyl-phosphate (n-C18:0)  (cytosol)
   Genes: WP_086985299.1

35. Acyl-phosphate:glycerol-3-phosphate acyltransferase (C18:0)
   Glycerol 3-phosphate + Octadecanoyl-phosphate (n-C18:0) -> 1-octadecanoyl-sn-glycerol 3-phosphate + H+ + Phosphate  (cytosol)
   Genes: WP_086985017.1

36. 1-octadecanoyl-sn-glycerol 3-phosphate O-acyltransferase (n-C18:0), EC 2.3.1.51
   1-octadecanoyl-sn-glycerol 3-phosphate + Octadecanoyl-ACP (n-C18:0ACP) -> Acyl carrier protein + 1,2-dioctadecanoyl-sn-glycerol 3-phosphate  (cytosol)

37. CDP-diacylglycerol synthetase (n-C18:0), EC 2.7.7.41
   CTP + H+ + 1,2-dioctadecanoyl-sn-glycerol 3-phosphate -> CDP-1,2-dioctadecanoylglycerol + Diphosphate  (cytosol)
   Genes: WP_086985259.1

38. Phosphatidylserine syntase (n-C18:0), EC 2.7.8.8
   CDP-1,2-dioctadecanoylglycerol + L-Serine -> CMP + H+ + Phosphatidylserine (dioctadecanoyl, n-C18:0)  (cytosol)

39. Phosphatidylserine decarboxylase (n-C18:0), EC 4.1.1.65
   H+ + Phosphatidylserine (dioctadecanoyl, n-C18:0) -> CO2 + Phosphatidylethanolamine (dioctadecanoyl, n-C18:0)  (cytosol)

40. Phosphatidate phosphatase (n-C18:0)
   H2O + 1,2-dioctadecanoyl-sn-glycerol 3-phosphate -> 1,2-Diacyl-sn-glycerol (dioctadecanoyl, n-C18:0) + Phosphate  (cytosol)

41. Diacylglycerol kinase (n-C18:0)
   1,2-Diacyl-sn-glycerol (dioctadecanoyl, n-C18:0) + ATP -> ADP + H+ + 1,2-dioctadecanoyl-sn-glycerol 3-phosphate  (cytosol)
   Genes: WP_086984755.1 or WP_086986817.1

42. Acyl-(acyl carrier protein):phosphate acyltransferase (C18:1)
   H+ + Cis-octadec-11-enoyl-[acyl-carrier protein] (n-C18:1) + Phosphate -> Acyl carrier protein + Octadecanoyl-phosphate (n-C18:1)  (cytosol)
   Genes: WP_086985299.1

43. Acyl-phosphate:glycerol-3-phosphate acyltransferase (C18:1)
   Glycerol 3-phosphate + Octadecanoyl-phosphate (n-C18:1) -> 1-octadec-11-enoyl-sn-glycerol 3-phosphate + H+ + Phosphate  (cytosol)
   Genes: WP_086985017.1

44. 1-octadec-7-enoyl-sn-glycerol 3-phosphate O-acyltransferase (n-C18:1), EC 2.3.1.51
   1-octadec-11-enoyl-sn-glycerol 3-phosphate + Cis-octadec-11-enoyl-[acyl-carrier protein] (n-C18:1) -> Acyl carrier protein + 1,2-dioctadec-11-enoyl-sn-glycerol 3-phosphate  (cytosol)

45. CDP-diacylglycerol synthetase (n-C18:1), EC 2.7.7.41
   CTP + H+ + 1,2-dioctadec-11-enoyl-sn-glycerol 3-phosphate -> CDP-1,2-dioctadec-11-enoylglycerol + Diphosphate  (cytosol)
   Genes: WP_086985259.1

46. Phosphatidylglycerol synthase (n-C18:1), EC 2.7.8.5
   CDP-1,2-dioctadec-11-enoylglycerol + Glycerol 3-phosphate -> CMP + H+ + Phosphatidylglycerophosphate (dioctadec-11-enoyl, n-C18:1)  (cytosol)
   Genes: WP_086987269.1

47. Phosphatidylglycerol phosphate phosphatase (n-C18:1), EC 3.1.3.27
   H2O + Phosphatidylglycerophosphate (dioctadec-11-enoyl, n-C18:1) -> Phosphatidylglycerol (dioctadec-11-enoyl, n-C18:1) + Phosphate  (cytosol)

48. Phosphatidylserine syntase (n-C18:1), EC 2.7.8.8
   CDP-1,2-dioctadec-11-enoylglycerol + L-Serine -> CMP + H+ + Phosphatidylserine (dioctadec-11-enoyl, n-C18:1)  (cytosol)

49. Phosphatidylserine decarboxylase (n-C18:1), EC 4.1.1.65
   H+ + Phosphatidylserine (dioctadec-11-enoyl, n-C18:1) -> CO2 + Phosphatidylethanolamine (dioctadec-11-enoyl, n-C18:1)  (cytosol)

50. Aldose reductase (acetol)
   Acetol + H+ + NADH -> (R)-Propane-1,2-diol + NAD+  (cytosol)
   Genes: WP_086986100.1

51. Diacylglycerol kinase (n-C12:0)
   1,2-Diacyl-sn-glycerol (didodecanoyl, n-C12:0) + ATP -> ADP + H+ + 1,2-didodecanoyl-sn-glycerol 3-phosphate  (cytosol)
   Genes: WP_086984755.1 or WP_086986817.1

52. Diacylglycerol kinase (n-C14:0)
   1,2-Diacyl-sn-glycerol (ditetradecanoyl, n-C14:0) + ATP -> ADP + H+ + 1,2-ditetradecanoyl-sn-glycerol 3-phosphate  (cytosol)
   Genes: WP_086984755.1 or WP_086986817.1

53. Diacylglycerol kinase (n-C14:1)
   1,2-Diacyl-sn-glycerol (ditetradec-7-enoyl, n-C14:1) + ATP -> ADP + H+ + 1,2-ditetradec-7-enoyl-sn-glycerol 3-phosphate  (cytosol)
   Genes: WP_086986817.1

54. Diacylglycerol kinase (n-C16:0), EC 2.7.1.107
   1,2-Diacyl-sn-glycerol (dihexadecanoyl, n-C16:0) + ATP -> ADP + H+ + 1,2-dihexadecanoyl-sn-glycerol 3-phosphate  (cytosol)
   Genes: WP_086984755.1 or WP_086986817.1

55. Diacylglycerol kinase (n-C16:1)
   1,2-Diacyl-sn-glycerol (dihexadec-9-enoyl, n-C16:1) + ATP -> ADP + H+ + 1,2-dihexadec-9-enoyl-sn-glycerol 3-phosphate  (cytosol)
   Genes: WP_086984755.1 or WP_086986817.1

56. Diacylglycerol kinase (n-C18:1)
   1,2-Diacyl-sn-glycerol (dioctadec-11-enoyl, n-C18:1) + ATP -> ADP + H+ + 1,2-dioctadec-11-enoyl-sn-glycerol 3-phosphate  (cytosol)
   Genes: WP_086984755.1 or WP_086986817.1

57. Lysophospholipase L2 (2-acylglycerophosphotidate, n-C12:0), EC 3.1.1.5
   2-dodecanoyl-sn-glycerol 3-phosphate + H2O -> Dodecanoate (n-C12:0) + Glycerol 3-phosphate + 2 H+  (cytosol)

58. Glycerol-3-phosphate acyltransferase (C12:0), EC 2.3.1.15
   Dodecanoyl-ACP (n-C12:0ACP) + Glycerol 3-phosphate -> 1-dodecanoyl-sn-glycerol 3-phosphate + Acyl carrier protein  (cytosol)
   Genes: WP_086985299.1

59. Glycerol-3-phosphate acyltransferase (C14:0), EC 2.3.1.15
   Glycerol 3-phosphate + Myristoyl-ACP (n-C14:0ACP) -> 1-tetradecanoyl-sn-glycerol 3-phosphate + Acyl carrier protein  (cytosol)
   Genes: WP_086985299.1

60. Glycerol-3-phosphate acyltransferase (C16:0), EC 2.3.1.15
   Glycerol 3-phosphate + Palmitoyl-ACP (n-C16:0ACP) -> 1-hexadecanoyl-sn-glycerol 3-phosphate + Acyl carrier protein  (cytosol)
   Genes: WP_086985299.1

61. Glycerol-3-phosphate acyltransferase (C16:1), EC 2.3.1.15
   Glycerol 3-phosphate + Cis-hexadec-9-enoyl-[acyl-carrier protein] (n-C16:1) -> 1-hexadec-9-enoyl-sn-glycerol 3-phosphate + Acyl carrier protein  (cytosol)
   Genes: WP_086985299.1

62. Glycerol-3-phosphate acyltransferase (C18:0), EC 2.3.1.15
   Glycerol 3-phosphate + Octadecanoyl-ACP (n-C18:0ACP) -> 1-octadecanoyl-sn-glycerol 3-phosphate + Acyl carrier protein  (cytosol)
   Genes: WP_086985299.1

63. Glycerol-3-phosphate acyltransferase (C18:1), EC 2.3.1.15
   Glycerol 3-phosphate + Cis-octadec-11-enoyl-[acyl-carrier protein] (n-C18:1) -> 1-octadec-11-enoyl-sn-glycerol 3-phosphate + Acyl carrier protein  (cytosol)
   Genes: WP_086985299.1

64. Glycerol-3-phosphate dehydrogenase (NAD), EC 1.1.1.94
   Glycerol 3-phosphate + NAD+ <-> Dihydroxyacetone phosphate + H+ + NADH  (cytosol)
   Genes: WP_086985572.1

65. Lysophospholipase L2 (2-acylglycerophosphotidate, n-C14:0), EC 3.1.1.5
   2-tetradecanoyl-sn-glycerol 3-phosphate + H2O -> Glycerol 3-phosphate + 2 H+ + Tetradecanoate (n-C14:0)  (cytosol)

66. Lysophospholipase L2 (2-acylglycerophosphotidate, n-C16:1)
   2-hexadec-9-enoyl-sn-glycerol 3-phosphate + H2O -> Glycerol 3-phosphate + 2 H+ + Hexadecenoate (n-C16:1)  (cytosol)

67. Lysophospholipase L2 (2-acylglycerophosphotidate, n-C18:0), EC 3.1.1.5
   2-octadecanoyl-sn-glycerol 3-phosphate + H2O -> Glycerol 3-phosphate + 2 H+ + Octadecanoate (n-C18:0)  (cytosol)

68. Lysophospholipase L2 (2-acylglycerophosphotidate, n-C18:1)
   2-octadec-11-enoyl-sn-glycerol 3-phosphate + H2O -> Glycerol 3-phosphate + 2 H+ + Octadecenoate (n-C18:1)  (cytosol)

69. Lysophospholipase L2 (2-acylglycerophosphoethanolamine, n-C12:0)
   2-Acyl-sn-glycero-3-phosphoethanolamine (n-C12:0) + H2O -> Dodecanoate (n-C12:0) + Sn-Glycero-3-phosphoethanolamine + H+  (cytosol)

70. Glycerophosphodiester phosphodiesterase (Glycerophosphoethanolamine), EC 3.1.4.46
   Sn-Glycero-3-phosphoethanolamine + H2O -> Ethanolamine + Glycerol 3-phosphate + H+  (cytosol)
   Genes: WP_086984698.1

71. Lysophospholipase L2 (2-acylglycerophosphoethanolamine, n-C14:0)
   2-Acyl-sn-glycero-3-phosphoethanolamine (n-C14:0) + H2O -> Sn-Glycero-3-phosphoethanolamine + H+ + Tetradecanoate (n-C14:0)  (cytosol)

72. Lysophospholipase L2 (2-acylglycerophosphoethanolamine, n-C16:0), EC 3.1.1.5
   2-Acyl-sn-glycero-3-phosphoethanolamine (n-C16:0) + H2O -> Sn-Glycero-3-phosphoethanolamine + H+ + Hexadecanoate (n-C16:0)  (cytosol)
   Genes: WP_086987519.1

73. 2-acyl-glycerophospho-glycerol acyltransferase (n-C16:0)
   2-Acyl-sn-glycero-3-phosphoglycerol (n-C16:0) + ATP + Hexadecanoate (n-C16:0) -> AMP + Phosphatidylglycerol (dihexadecanoyl, n-C16:0) + Diphosphate  (cytosol)

74. Lysophospholipase L2 (2-acylglycerophosphoethanolamine, n-C18:0), EC 3.1.1.5
   2-Acyl-sn-glycero-3-phosphoethanolamine (n-C18:0) + H2O -> Sn-Glycero-3-phosphoethanolamine + H+ + Octadecanoate (n-C18:0)  (cytosol)
   Genes: WP_086987519.1

75. Lysophospholipase L2 (2-acylglycerophosphoethanolamine, n-C18:1)
   2-Acyl-sn-glycero-3-phosphoethanolamine (n-C18:1) + H2O -> Sn-Glycero-3-phosphoethanolamine + H+ + Octadecenoate (n-C18:1)  (cytosol)

76. Phosphatidate phosphatase (periplasmic, n-C14:1)
   H2O + 1,2-ditetradec-7-enoyl-sn-glycerol 3-phosphate -> 1,2-Diacyl-sn-glycerol (ditetradec-7-enoyl, n-C14:1) + Phosphate  (periplasm)

77. Phosphatidylglycerol phosphate phosphatase (periplasm, n-C14:0), EC 3.1.3.27
   H2O + Phosphatidylglycerophosphate (didodecanoyl, n-C12:0) -> Phosphatidylglycerol (didodecanoyl, n-C12:0) + Phosphate  (periplasm)

78. Cardiolipin synthase (periplasmic, n-C12:0)
   2 Phosphatidylglycerol (didodecanoyl, n-C12:0) <-> Cardiolipin (tetradodecanoyl, n-C12:0) + Glycerol  (periplasm)

79. Cardiolipin hydrolase (periplasm, n-C12:0)
   Cardiolipin (tetradodecanoyl, n-C12:0) + H2O -> H+ + 1,2-didodecanoyl-sn-glycerol 3-phosphate + Phosphatidylglycerol (didodecanoyl, n-C12:0)  (periplasm)

80. Phosphatidate phosphatase (periplasmic, n-C12:0)
   H2O + 1,2-didodecanoyl-sn-glycerol 3-phosphate -> 1,2-Diacyl-sn-glycerol (didodecanoyl, n-C12:0) + Phosphate  (periplasm)

81. Phospholipase A1 (phosphatidate, n-C12:0) (periplasm), EC 3.1.1.32
   H2O + 1,2-didodecanoyl-sn-glycerol 3-phosphate -> 2-dodecanoyl-sn-glycerol 3-phosphate + Dodecanoate (n-C12:0)  (periplasm)

82. Cardiolipin synthase (periplasmic, n-C14:0)
   2 Phosphatidylglycerol (ditetradecanoyl, n-C14:0) <-> Cardiolipin (tetratetradecanoyl, n-C14:0) + Glycerol  (periplasm)

83. Cardiolipin hydrolase (periplasm, n-C14:0)
   Cardiolipin (tetratetradecanoyl, n-C14:0) + H2O -> H+ + 1,2-ditetradecanoyl-sn-glycerol 3-phosphate + Phosphatidylglycerol (ditetradecanoyl, n-C14:0)  (periplasm)

84. Phosphatidate phosphatase (periplasmic, n-C14:0)
   H2O + 1,2-ditetradecanoyl-sn-glycerol 3-phosphate -> 1,2-Diacyl-sn-glycerol (ditetradecanoyl, n-C14:0) + Phosphate  (periplasm)

85. Phospholipase A1 (phosphatidate, n-C14:0) (periplasm), EC 3.1.1.32
   H2O + 1,2-ditetradecanoyl-sn-glycerol 3-phosphate -> 2-tetradecanoyl-sn-glycerol 3-phosphate + Tetradecanoate (n-C14:0)  (periplasm)

86. Cardiolipin synthase (periplasmic, n-C16:1)
   2 Phosphatidylglycerol (dihexadec-9-enoyl, n-C16:1) <-> Cardiolipin (tetrahexadec-9-enoyl, n-C16:1) + Glycerol  (periplasm)

87. Cardiolipin hydrolase (periplasm, n-C16:1)
   Cardiolipin (tetrahexadec-9-enoyl, n-C16:1) + H2O -> H+ + 1,2-dihexadec-9-enoyl-sn-glycerol 3-phosphate + Phosphatidylglycerol (dihexadec-9-enoyl, n-C16:1)  (periplasm)

88. Phosphatidate phosphatase (periplasmic, n-C16:1)
   H2O + 1,2-dihexadec-9-enoyl-sn-glycerol 3-phosphate -> 1,2-Diacyl-sn-glycerol (dihexadec-9-enoyl, n-C16:1) + Phosphate  (periplasm)

89. Phospholipase A1 (phosphatidate, n-C16:1) (periplasm)
   H2O + 1,2-dihexadec-9-enoyl-sn-glycerol 3-phosphate -> 2-hexadec-9-enoyl-sn-glycerol 3-phosphate + Hexadecenoate (n-C16:1)  (periplasm)

90. Cardiolipin synthase (periplasmic, n-C18:1)
   2 Phosphatidylglycerol (dioctadec-11-enoyl, n-C18:1) <-> Cardiolipin (tetraoctadec-11-enoyl, n-C18:1) + Glycerol  (periplasm)

91. Cardiolipin hydrolase (periplasm, n-C18:1)
   Cardiolipin (tetraoctadec-11-enoyl, n-C18:1) + H2O -> H+ + 1,2-dioctadec-11-enoyl-sn-glycerol 3-phosphate + Phosphatidylglycerol (dioctadec-11-enoyl, n-C18:1)  (periplasm)

92. Phosphatidate phosphatase (periplasmic, n-C18:1)
   H2O + 1,2-dioctadec-11-enoyl-sn-glycerol 3-phosphate -> 1,2-Diacyl-sn-glycerol (dioctadec-11-enoyl, n-C18:1) + Phosphate  (periplasm)

93. Phospholipase A1 (phosphatidate, n-C18:1) (periplasm)
   H2O + 1,2-dioctadec-11-enoyl-sn-glycerol 3-phosphate -> 2-octadec-11-enoyl-sn-glycerol 3-phosphate + Octadecenoate (n-C18:1)  (periplasm)

94. Phosphatidylglycerol phosphate phosphatase (periplasm, n-C14:0)
   H2O + Phosphatidylglycerophosphate (ditetradecanoyl, n-C14:0) -> Phosphatidylglycerol (ditetradecanoyl, n-C14:0) + Phosphate  (periplasm)

95. Phosphatidylglycerol phosphate phosphatase (periplasm, n-C16:0), EC 3.1.3.27
   H2O + Phosphatidylglycerophosphate (dihexadecanoyl, n-C16:0) -> Phosphatidylglycerol (dihexadecanoyl, n-C16:0) + Phosphate  (periplasm)

96. Phospholipase A1 (phosphatidylglycerol, n-C16:0) (periplasm)
   H2O + Phosphatidylglycerol (dihexadecanoyl, n-C16:0) -> 2-Acyl-sn-glycero-3-phosphoglycerol (n-C16:0) + H+ + Hexadecanoate (n-C16:0)  (periplasm)

97. Phospholipase A2 (phosphatidylglycerol, n-C16:0) (periplasm)
   H2O + Phosphatidylglycerol (dihexadecanoyl, n-C16:0) -> 1-Acyl-sn-glycero-3-phosphoglycerol (n-C16:0) + H+ + Hexadecanoate (n-C16:0)  (periplasm)

98. Lysophospholipase L1 (2-acylglycerophosphoglycerol, n-C16:0) (periplasm)
   1-Acyl-sn-glycero-3-phosphoglycerol (n-C16:0) + H2O -> Glycerophosphoglycerol + H+ + Hexadecanoate (n-C16:0)  (periplasm)

99. Phosphatidylglycerol phosphate phosphatase (periplasm, n-C16:1), EC 3.1.3.27
   H2O + Phosphatidylglycerophosphate (dihexadec-9-enoyl, n-C16:1) -> Phosphatidylglycerol (dihexadec-9-enoyl, n-C16:1) + Phosphate  (periplasm)

100. Phosphatidylglycerol phosphate phosphatase (periplasm, n-C18:1), EC 3.1.3.27
   H2O + Phosphatidylglycerophosphate (dioctadec-11-enoyl, n-C18:1) -> Phosphatidylglycerol (dioctadec-11-enoyl, n-C18:1) + Phosphate  (periplasm)

101. Phospholipase A1 (phosphatidate, n-C18:0) (periplasm), EC 3.1.1.32
   H2O + 1,2-dioctadecanoyl-sn-glycerol 3-phosphate -> 2-octadecanoyl-sn-glycerol 3-phosphate + Octadecanoate (n-C18:0)  (periplasm)

102. Phospholipase A1 (phosphatidylethanolamine, n-C12:0) (periplasm)
   H2O + Phosphatidylethanolamine (didodecanoyl, n-C12:0) -> 2-Acyl-sn-glycero-3-phosphoethanolamine (n-C12:0) + Dodecanoate (n-C12:0) + H+  (periplasm)

103. Phospholipase A1 (phosphatidylethanolamine, n-C14:0) (periplasm)
   H2O + Phosphatidylethanolamine (ditetradecanoyl, n-C14:0) -> 2-Acyl-sn-glycero-3-phosphoethanolamine (n-C14:0) + H+ + Tetradecanoate (n-C14:0)  (periplasm)

104. Phospholipase A1 (phosphatidylethanolamine, n-C14:1) (periplasm)
   H2O + Phosphatidylethanolamine (ditetradec-7-enoyl, n-C14:1) -> 2-Acyl-sn-glycero-3-phosphoethanolamine (n-C14:1) + H+ + Tetradecenoate (n-C14:1)  (periplasm)

105. Phospholipase A1 (phosphatidylethanolamine, n-C16:0) (periplasm), EC 3.1.1.32
   H2O + Phosphatidylethanolamine (dihexadecanoyl, n-C16:0) -> 2-Acyl-sn-glycero-3-phosphoethanolamine (n-C16:0) + H+ + Hexadecanoate (n-C16:0)  (periplasm)

106. Phospholipase A1 (phosphatidylethanolamine, n-C18:0) (periplasm), EC 3.1.1.32
   H2O + Phosphatidylethanolamine (dioctadecanoyl, n-C18:0) -> 2-Acyl-sn-glycero-3-phosphoethanolamine (n-C18:0) + H+ + Octadecanoate (n-C18:0)  (periplasm)

107. Phospholipase A1 (phosphatidylethanolamine, n-C18:1) (periplasm)
   H2O + Phosphatidylethanolamine (dioctadec-11-enoyl, n-C18:1) -> 2-Acyl-sn-glycero-3-phosphoethanolamine (n-C18:1) + H+ + Octadecenoate (n-C18:1)  (periplasm)